L-proline biosynthesis in Sphingomonas spermidinifaciens

Class: Amino-acid biosynthesis. Proteins placed by automatic annotation (unreviewed entries).

Sub-pathway: L-glutamate 5-semialdehyde from L-glutamate
Step 1 of 2: glutamate 5-kinase (EC 2.7.2.11). Genes: proB (COC42_06290, A0A2A4B661)
  L-glutamate + ATP = L-glutamyl 5-phosphate + ADP [RHEA:14877]
Step 2 of 2: glutamate-5-semialdehyde dehydrogenase (EC 1.2.1.41). Genes: proA (COC42_02500, A0A2A4B5R7)
  L-glutamate 5-semialdehyde + phosphate + NADP(+) = L-glutamyl 5-phosphate + NADPH + H(+) [RHEA:19541]

Sub-pathway: L-proline from L-glutamate 5-semialdehyde
Step 1 of 1: pyrroline-5-carboxylate reductase (EC 1.5.1.2). Genes: proC (COC42_04275, A0A2A4B724)
  L-proline + NADP(+) = (S)-1-pyrroline-5-carboxylate + NADPH + 2 H(+) [RHEA:14109]
  L-proline + NAD(+) = (S)-1-pyrroline-5-carboxylate + NADH + 2 H(+) [RHEA:14105]
